# External stimuli response > carbon dioxide > sensing and signalling > signal transducer kinase (HT1)

Organism: Lactuca sativa
Source: MapMan bin assignment (PLAZA 5.0)

Genes assigned to this bin (1):
- Lsat_1_v5_gn_7_13361

Identifier: 26.2.1.2
Parent bin: External stimuli response > carbon dioxide > sensing and signalling
